Pathway: Thiamine metabolism - Enterobacter roggenkampii DSM 16690
KEGG pathway ern00730
Organism: Enterobacter roggenkampii DSM 16690 (Prokaryotes > Bacteria > Enterobacteria > Enterobacter)
The steps and any description are KEGG's general ones. This genome's genes are matched to them by orthology.
Class: Metabolism > Metabolism of cofactors and vitamins

Thiamine biosynthesis, prokaryotes, AIR (+ DXP/tyrosine) => TMP/TPP (module M00127, complete in this genome):
Step 1: Sulfur-carrier protein => Adenylyl-[sulfur-carrier protein]. Sulfur-carrier protein + ATP <=> Adenylyl-[sulfur-carrier protein] + Diphosphate (R07459, EC 2.7.7.73). Catalysed by sulfur carrier protein ThiS adenylyltransferase: BFV67_01050.
Step 2: Adenylyl-[sulfur-carrier protein] => Thiocarboxy-[sulfur-carrier protein]. [Enzyme]-S-sulfanylcysteine + Adenylyl-[sulfur-carrier protein] + Reduced acceptor <=> AMP + Thiocarboxy-[sulfur-carrier protein] + [Enzyme]-cysteine + Acceptor (R07461, EC 2.8.1.4). Catalysed by tRNA uracil 4-sulfurtransferase: BFV67_04625.
Step 3: New starting compound: L-Tyrosine => Iminoglycine. L-Tyrosine + S-Adenosyl-L-methionine + Reduced acceptor <=> Iminoglycine + 4-Cresol + 5'-Deoxyadenosine + L-Methionine + Acceptor (R10246, EC 4.1.99.19). Catalysed by 2-iminoacetate synthase: BFV67_01035.
Step 4: 1-Deoxy-D-xylulose 5-phosphate + Iminoglycine + Thiocarboxy-[sulfur-carrier protein] => 2-[(2R,5Z)-2-Carboxy-4-methylthiazol-5(2H)-ylidene]ethyl phosphate. 1-Deoxy-D-xylulose 5-phosphate + Iminoglycine + Thiocarboxy-[sulfur-carrier protein] <=> 2-[(2R,5Z)-2-Carboxy-4-methylthiazol-5(2H)-ylidene]ethyl phosphate + Sulfur-carrier protein + 2 H2O (R10247, EC 2.8.1.10). Catalysed by thiazole synthase: BFV67_01040.
Step 5: 2-[(2R,5Z)-2-Carboxy-4-methylthiazol-5(2H)-ylidene]ethyl phosphate => 2-(2-Carboxy-4-methylthiazol-5-yl)ethyl phosphate. Reaction R09977. No gene is listed for this step.
Step 6: New starting compound: Aminoimidazole ribotide => 4-Amino-2-methyl-5-(phosphooxymethyl)pyrimidine. Aminoimidazole ribotide + S-Adenosyl-L-methionine <=> 4-Amino-2-methyl-5-(phosphooxymethyl)pyrimidine + 5'-Deoxyadenosine + L-Methionine + Formate + CO (R03472, EC 4.1.99.17). Catalysed by phosphomethylpyrimidine synthase: BFV67_01060.
Step 7: 4-Amino-2-methyl-5-(phosphooxymethyl)pyrimidine => 4-Amino-5-hydroxymethyl-2-methylpyrimidine diphosphate. ATP + 4-Amino-2-methyl-5-(phosphooxymethyl)pyrimidine <=> ADP + 4-Amino-5-hydroxymethyl-2-methylpyrimidine diphosphate (R04509, EC 2.7.4.7). Catalysed by hydroxymethylpyrimidine/phosphomethylpyrimidine kinase: BFV67_14390.
Step 8: 4-Amino-5-hydroxymethyl-2-methylpyrimidine diphosphate + 2-(2-Carboxy-4-methylthiazol-5-yl)ethyl phosphate => Thiamin monophosphate. 4-Amino-5-hydroxymethyl-2-methylpyrimidine diphosphate + 2-(2-Carboxy-4-methylthiazol-5-yl)ethyl phosphate <=> Thiamin monophosphate + Diphosphate + CO2 (R10712, EC 2.5.1.3). Catalysed by thiamine-phosphate pyrophosphorylase: BFV67_01055.
Step 9: Thiamin monophosphate => Thiamin diphosphate. ATP + Thiamin monophosphate <=> ADP + Thiamin diphosphate (R00617, EC 2.7.4.16). Catalysed by thiamine-monophosphate kinase: BFV67_04600.

Thiamine salvage pathway, HMP/HET => TMP (module M00899, complete in this genome):
Step 1: 5-(2-Hydroxyethyl)-4-methylthiazole => 4-Methyl-5-(2-phosphooxyethyl)thiazole. ATP + 5-(2-Hydroxyethyl)-4-methylthiazole <=> ADP + 4-Methyl-5-(2-phosphooxyethyl)thiazole (R04448, EC 2.7.1.50). Catalysed by hydroxyethylthiazole kinase: BFV67_14395.
Step 2: New starting compound: 4-Amino-5-hydroxymethyl-2-methylpyrimidine => 4-Amino-2-methyl-5-(phosphooxymethyl)pyrimidine. ATP + 4-Amino-5-hydroxymethyl-2-methylpyrimidine <=> ADP + 4-Amino-2-methyl-5-(phosphooxymethyl)pyrimidine (R03471, EC 2.7.1.49). Catalysed by hydroxymethylpyrimidine/phosphomethylpyrimidine kinase: BFV67_14390.
Step 3: 4-Amino-2-methyl-5-(phosphooxymethyl)pyrimidine => 4-Amino-5-hydroxymethyl-2-methylpyrimidine diphosphate. Reaction R04509 (BFV67_14390), as in step 7 of module M00127.
Step 4: 4-Amino-5-hydroxymethyl-2-methylpyrimidine diphosphate + 4-Methyl-5-(2-phosphooxyethyl)thiazole => Thiamin monophosphate. 4-Amino-5-hydroxymethyl-2-methylpyrimidine diphosphate + 4-Methyl-5-(2-phosphooxyethyl)thiazole <=> Diphosphate + Thiamin monophosphate (R03223, EC 2.5.1.3). Catalysed by thiamine-phosphate pyrophosphorylase: BFV67_01055.

Further reactions:
* Thiamin monophosphate => Thiamine. Thiamin monophosphate + H2O <=> Thiamine + Orthophosphate (R02135, EC 3.1.3.1, 3.1.3.100). Catalysed by alkaline phosphatase: BFV67_04425; ribosome biogenesis GTPase / thiamine phosphate phosphatase: BFV67_02000.
* Thiamin diphosphate => Thiamin monophosphate. Thiamin diphosphate + H2O <=> Thiamin monophosphate + Orthophosphate (R00615, EC 3.6.1.-). Catalysed by ribosome biogenesis GTPase / thiamine phosphate phosphatase: BFV67_02000.
* Thiamin diphosphate => Thiamin triphosphate. Thiamin diphosphate + ADP <=> Thiamin triphosphate + AMP (R11319, EC 2.7.4.3). Catalysed by adenylate kinase: BFV67_04945.
* Thiamine => Thiamin monophosphate. ATP + Thiamine <=> ADP + Thiamin monophosphate (R02134, EC 2.7.1.89). Catalysed by thiamine kinase: BFV67_08190.
* D-Glyceraldehyde 3-phosphate + Pyruvate => 1-Deoxy-D-xylulose 5-phosphate. Pyruvate + D-Glyceraldehyde 3-phosphate <=> 1-Deoxy-D-xylulose 5-phosphate + CO2 (R05636, EC 2.2.1.7). Catalysed by 1-deoxy-D-xylulose-5-phosphate synthase: BFV67_04610.
* [Enzyme]-cysteine + L-Cysteine => [Enzyme]-S-sulfanylcysteine. [Enzyme]-cysteine + L-Cysteine <=> [Enzyme]-S-sulfanylcysteine + L-Alanine (R07460, EC 2.8.1.7). Catalysed by cysteine desulfurase: BFV67_16445.

Modules complete in this genome:
* Thiamine biosynthesis, prokaryotes, AIR (+ DXP/tyrosine) => TMP/TPP (M00127)
* Thiamine salvage pathway, HMP/HET => TMP (M00899)
